Lipoprotein biosynthesis (diacylglyceryl transfer) in Nesterenkonia sedimenti

Class: Protein modification. Proteins placed by automatic annotation (unreviewed entries).

Member: phosphatidylglycerol--prolipoprotein diacylglyceryl transferase (EC 2.5.1.145). Genes: lgt (HGQ17_13625, A0A7X8TLK0), lgt (HGQ17_09415, A0A7X8YE41)
  L-cysteinyl-[prolipoprotein] + a 1,2-diacyl-sn-glycero-3-phospho-(1'-sn-glycerol) = an S-1,2-diacyl-sn-glyceryl-L-cysteinyl-[prolipoprotein] + sn-glycerol 1-phosphate + H(+) [RHEA:56712]
